Taurine and hypotaurine metabolism - Streptomyces nigrescens
KEGG pathway snig00430
Organism: Streptomyces nigrescens (Prokaryotes > Bacteria > Actinomycetota > Streptomyces)
Projected from a reference pathway through KEGG orthologs, so not all of it need apply to this organism.
Class: Metabolism > Metabolism of other amino acids

Phosphate acetyltransferase-acetate kinase pathway, acetyl-CoA => acetate (module M00579, complete in this genome):
Step 1: Acetyl-CoA <=> Acetyl phosphate. Acetyl-CoA + Orthophosphate <=> CoA + Acetyl phosphate (R00230, EC 2.3.1.8). Catalysed by phosphate acetyltransferase: pta (HEK616_56560).
Step 2: Acetyl phosphate <=> Acetate. ATP + Acetate <=> ADP + Acetyl phosphate (R00315, EC 2.7.2.1). Catalysed by acetate kinase: ackA (HEK616_56570).

Further reactions:
  L-Cysteate => Taurine. L-Cysteate <=> Taurine + CO2 (R01682, EC 4.1.1.15). Catalysed by glutamate decarboxylase: HEK616_66120.
  2-Oxoglutarate + Taurine => L-Glutamate + Sulfoacetaldehyde. Taurine + 2-Oxoglutarate <=> Sulfoacetaldehyde + L-Glutamate (R01684, EC 2.6.1.55). Catalysed by taurine---2-oxoglutarate transaminase: HEK616_71970.
  L-Glutamate => 2-Oxoglutarate. L-Glutamate + NAD+ + H2O <=> 2-Oxoglutarate + Ammonia + NADH + H+ (R00243, EC 1.4.1.2). Catalysed by glutamate dehydrogenase: HEK616_03830.
  Taurine => 5-L-Glutamyl-taurine. (5-L-Glutamyl)-peptide + Taurine <=> Peptide + 5-L-Glutamyl-taurine (R01687, EC 2.3.2.2). Catalysed by gamma-glutamyltranspeptidase / glutathione hydrolase: HEK616_27120, HEK616_47690.
  Taurine => Aminoacetaldehyde + Sulfite. Taurine + 2-Oxoglutarate + Oxygen <=> Sulfite + Aminoacetaldehyde + Succinate + CO2 (R05320, EC 1.14.11.17). Catalysed by taurine dioxygenase: HEK616_09170.
  L-Alanine <=> Pyruvate. L-Alanine + NAD+ + H2O <=> Pyruvate + Ammonia + NADH + H+ (R00396, EC 1.4.1.1). Catalysed by alanine dehydrogenase: HEK616_17280.
  3-Sulfino-L-alanine => Hypotaurine. 3-Sulfino-L-alanine <=> Hypotaurine + CO2 (R02466, EC 4.1.1.15). Catalysed by glutamate decarboxylase: HEK616_66120.

Modules complete in this genome:
  Phosphate acetyltransferase-acetate kinase pathway, acetyl-CoA => acetate (M00579)
